L-kynurenine degradation in Salpingoeca rosetta

Class: Amino-acid degradation. Proteins placed by automatic annotation (unreviewed entries).

Sub-pathway: L-alanine and anthranilate from L-kynurenine
Step 1 of 1: kynureninase (EC 3.7.1.3). Genes: KYNU (PTSG_00703, F2TX87)
  3-hydroxy-L-kynurenine + H2O = 3-hydroxyanthranilate + L-alanine + H(+) [RHEA:25143]
  L-kynurenine + H2O = anthranilate + L-alanine + H(+) [RHEA:16813]
